UDP-alpha-D-xylose biosynthesis in Janibacter cremeus

Class: Nucleotide-sugar biosynthesis. Proteins placed by automatic annotation (unreviewed entries).

Other members. Genes: BJY20_003005 (A0A852VY86)
